# ZNF613
Organism: Homo sapiens
Evidence: text mining, prediction, high-throughput screens or automatic expansion of pathway diagrams; not curated as such by hand
Identifier: Q6PF04
Protein name: Zinc finger protein 613

Text-mined or predicted regulation:
- Transcription factors without a cited paper, each regulates transcription of ZNF613: CEBPA, E2F1, E2F4, ETS1, FOS, GATA3 [PAZAR, DoRothEA confidence D]; EPAS1, ZNF274 [ReMap, DoRothEA confidence D]; SETDB1, YY1 [ENCODE-proximal]